Organism: Cucumis sativus
Source: MapMan bin assignment (MapMan store resource 536)

Genes assigned to this bin (3):
- csav3_4g009690
- csav3_7g034920
- csav3_3g044030

MapMan bin: Chromatin organisation > post-translational histone modification > histone methylation > lysine methylation > class-I histone methyltransferase activities > PRC2 histone methylation complex > associated protein factors > histone H3 methylation reader (PWO)
Identifier: 12.3.1.1.2.1.2.6
Parent bin: Chromatin organisation > post-translational histone modification > histone methylation > lysine methylation > class-I histone methyltransferase activities > PRC2 histone methylation complex > associated protein factors
